Organism: Pelagerythrobacter aerophilus. Proteins placed by automatic annotation (unreviewed entries).

Sub-pathway: UDP-alpha-D-glucuronate from UDP-alpha-D-glucose
Step 1 of 1: UDP-glucose 6-dehydrogenase (EC 1.1.1.22). Genes: D2V04_08770 (A0A418NH96)
  UDP-alpha-D-glucose + 2 NAD(+) + H2O = UDP-alpha-D-glucuronate + 2 NADH + 3 H(+) [RHEA:23596]

Pathway: UDP-alpha-D-glucuronate biosynthesis (nucleotide-sugar biosynthesis) in Pelagerythrobacter aerophilus.
